# Butanoate metabolism - Dickeya dianthicola
KEGG pathway ddq00650
Organism: Dickeya dianthicola (Prokaryotes > Bacteria > Enterobacteria > Dickeya)
Derived from the reference map by orthology, which does not show that the pathway is active here.
Class: Metabolism > Carbohydrate metabolism

[GABA (gamma-Aminobutyrate) shunt (module M00027, partly present)]
1) L-Glutamate => 4-Aminobutanoate. Reaction R00261. No gene is listed for this step.
2) 4-Aminobutanoate <=> Succinate semialdehyde. 4-Aminobutanoate + 2-Oxoglutarate <=> Succinate semialdehyde + L-Glutamate (R01648, EC 2.6.1.19). Catalysed by 4-aminobutyrate aminotransferase: DDI_2223.
3) Succinate semialdehyde => Succinate. Succinate semialdehyde + NAD+ + H2O <=> Succinate + NADH + H+ (R00713, EC 1.2.1.16). Catalysed by succinate-semialdehyde dehydrogenase / glutarate-semialdehyde dehydrogenase: DDI_2222. Alternatively: Succinate semialdehyde + NADP+ + H2O <=> Succinate + NADPH + H+ (R00714, EC 1.2.1.16, 1.2.1.79). Catalysed by succinate-semialdehyde dehydrogenase / glutarate-semialdehyde dehydrogenase: DDI_2222.

[Further reactions]
Succinate <=> Fumarate. Quinone + Succinate <=> Hydroquinone + Fumarate (R02164, EC 1.3.5.1). Catalysed by succinate dehydrogenase flavoprotein subunit: DDI_1056; succinate dehydrogenase iron-sulfur subunit: DDI_1057; succinate dehydrogenase cytochrome b subunit: DDI_1054; succinate dehydrogenase membrane anchor subunit: DDI_1055; succinate dehydrogenase flavoprotein subunit: DDI_3785; succinate dehydrogenase iron-sulfur subunit: DDI_3786; succinate dehydrogenase subunit C: DDI_3787; succinate dehydrogenase subunit D: DDI_3788.
(R)-Malate <=> Pyruvate. (R)-Malate + NAD+ <=> Pyruvate + CO2 + NADH + H+ (R00215, EC 1.1.1.83). Catalysed by tartrate dehydrogenase/decarboxylase / D-malate dehydrogenase: DDI_0674.
Pyruvate => Acetyl-CoA. Acetyl-CoA + Formate <=> CoA + Pyruvate (R00212, EC 2.3.1.54). Catalysed by formate C-acetyltransferase: DDI_1715.
Pyruvate => (S)-2-Acetolactate. (S)-2-Acetolactate + CO2 <=> 2 Pyruvate (R00226, EC 2.2.1.6). Catalysed by acetolactate synthase I/II/III large subunit: DDI_3582; acetolactate synthase I/III small subunit: DDI_3566; acetolactate synthase II small subunit: DDI_4026.
(S)-2-Acetolactate => (R)-Acetoin. (S)-2-Acetolactate <=> (R)-Acetoin + CO2 (R02948, EC 4.1.1.5). Catalysed by acetolactate decarboxylase: DDI_0487.
(R)-Acetoin <=> (R,R)-Butane-2,3-diol. (R,R)-Butane-2,3-diol + NAD+ <=> (R)-Acetoin + NADH + H+ (R02946, EC 1.1.1.4). Catalysed by meso-butanediol dehydrogenase / (S,S)-butanediol dehydrogenase / diacetyl reductase: DDI_3151.
Diacetyl => (R)-Acetoin. (R)-Acetoin + NAD+ <=> Diacetyl + NADH + H+ (R02855, EC 1.1.1.303). Catalysed by meso-butanediol dehydrogenase / (S,S)-butanediol dehydrogenase / diacetyl reductase: DDI_3151.
Diacetyl => (S)-Acetoin. Diacetyl + NADH + H+ <=> (S)-Acetoin + NAD+ (R09078, EC 1.1.1.304). Catalysed by meso-butanediol dehydrogenase / (S,S)-butanediol dehydrogenase / diacetyl reductase: DDI_3151.
(S)-Acetoin <=> (S,S)-Butane-2,3-diol. (S,S)-Butane-2,3-diol + NAD+ <=> (S)-Acetoin + NADH + H+ (R03707, EC 1.1.1.76). Catalysed by meso-butanediol dehydrogenase / (S,S)-butanediol dehydrogenase / diacetyl reductase: DDI_3151.
Pyruvate => Acetyl-CoA. 2 Reduced ferredoxin + Acetyl-CoA + CO2 + 2 H+ <=> 2 Oxidized ferredoxin + Pyruvate + CoA (R01196, EC 1.2.7.1). Catalysed by pyruvate-ferredoxin/flavodoxin oxidoreductase: DDI_3757.
Butanal => Butanoyl-CoA. Butanal + CoA + NAD+ <=> Butanoyl-CoA + NADH + H+ (R01172, EC 1.2.1.10). Catalysed by acetaldehyde dehydrogenase / alcohol dehydrogenase: DDI_1890.
Crotonoyl-CoA <=> (S)-3-Hydroxybutanoyl-CoA. (S)-3-Hydroxybutanoyl-CoA <=> Crotonoyl-CoA + H2O (R03026, EC 4.2.1.17). Catalysed by 3-hydroxyacyl-CoA dehydrogenase / enoyl-CoA hydratase / 3-hydroxybutyryl-CoA epimerase: DDI_2768; 3-hydroxyacyl-CoA dehydrogenase / enoyl-CoA hydratase / 3-hydroxybutyryl-CoA epimerase / enoyl-CoA isomerase: DDI_4525.
(S)-3-Hydroxybutanoyl-CoA <=> Acetoacetyl-CoA. (S)-3-Hydroxybutanoyl-CoA + NAD+ <=> Acetoacetyl-CoA + NADH + H+ (R01975, EC 1.1.1.35). Catalysed by 3-hydroxyacyl-CoA dehydrogenase / enoyl-CoA hydratase / 3-hydroxybutyryl-CoA epimerase: DDI_2768; 3-hydroxyacyl-CoA dehydrogenase / enoyl-CoA hydratase / 3-hydroxybutyryl-CoA epimerase / enoyl-CoA isomerase: DDI_4525.
(S)-3-Hydroxybutanoyl-CoA <=> (R)-3-Hydroxybutanoyl-CoA (R03276, EC 5.1.2.3). Catalysed by 3-hydroxyacyl-CoA dehydrogenase / enoyl-CoA hydratase / 3-hydroxybutyryl-CoA epimerase: DDI_2768; 3-hydroxyacyl-CoA dehydrogenase / enoyl-CoA hydratase / 3-hydroxybutyryl-CoA epimerase / enoyl-CoA isomerase: DDI_4525.
meso-2,3-Butanediol <=> (R)-Acetoin. meso-2,3-Butanediol + NAD+ <=> (R)-Acetoin + NADH + H+ (R10505, EC 1.1.1.-). Catalysed by meso-butanediol dehydrogenase / (S,S)-butanediol dehydrogenase / diacetyl reductase: DDI_3151.
